Organism: Clostridium lentum. Proteins placed by automatic annotation (unreviewed entries).

Other members. Genes: H8R92_11305 (A0A8I0DPB5)

Pathway: L-methionine biosynthesis via salvage pathway (amino-acid biosynthesis) in Clostridium lentum.
